Organism: Arabidopsis thaliana

Inferred computationally, by protein orthology, from the curated rice pathway; names of forms and residue numbers follow that pathway's proteins.

Steps (the source gives no order; links and order are inferred where one step's product is used by another), forming a cycle whose starting point here is arbitrary:

Step 1. peptidyl-prolyl cis/trans isomerization of OsIAA11
Reaction: Homologues of OsIAA11 => Homologues of OsIAA11
Compartment: nucleoplasm
Enzyme or catalyst: CYP2:IAA11, peptidyl-prolyl cis-trans isomerase activity (EC 5.2.1.8)
Where:
  Homologues of OsIAA11 = any of IAA14, AXR3, IAA7, IAA16
  CYP2:IAA11 = complex of Homologues of CYP2, Homologues of OsIAA11
  Homologues of CYP2 = any of ROC1, AT2G21130
Leads to: step 4, step 2, step 3

Step 2. Interaction of CYP2 with IAA11
Reaction: Homologues of CYP2 + Homologues of OsIAA11 => CYP2:IAA11
Compartment: nucleoplasm
Leads to: step 1

Step 3. Interaction of CYP2 with IAA13
Reaction: Homologues of CYP2 + Homologues of OsIAA11 => CYP2:IAA11
Compartment: nucleoplasm
Leads to: step 1

Step 4. Interaction of cis-trans OsIAA11 conformer with the TIR1
Reaction: IAA + Homologues of OsIAA11 + Homologues of TIR1 => TIR1:IAA:cis-trans OsIAA11
Compartment: nucleoplasm
Where:
  IAA = indole-3-acetic acid
  Homologues of TIR1 = any of GRH1, TIR1
  TIR1:IAA:cis-trans OsIAA11 = complex of Homologues of TIR1, Homologues of OsIAA11, IAA
Leads to: step 5

Step 5. Ubiquitination and degradation of cis-trans OsIAA11 conformer
Inputs: TIR1:IAA:cis-trans OsIAA11
Compartment: nucleoplasm

Members (8): AT2G21130, AXR3, GRH1, IAA14, IAA16, IAA7, ROC1, TIR1

Pathway: Lateral root initiation
Plant Reactome R-ATH-9030557; GO: lateral root development (GO:0048527)

Part of: Lateral root development